# Porphyrin metabolism - Planococcus koreensis
KEGG pathway pkw00860
Organism: Planococcus koreensis (Prokaryotes > Bacteria > Bacilli > Planococcus)
Derived from the reference map by orthology, which does not show that the pathway is active here.
Only part of this genome's gene assignments is listed here.
Class: Metabolism > Metabolism of cofactors and vitamins

Reactions
  L-Glutamyl-tRNA(Glu) => (S)-4-Amino-5-oxopentanoate. L-Glutamyl-tRNA(Glu) + NADPH + H+ <=> (S)-4-Amino-5-oxopentanoate + tRNA(Glu) + NADP+ (R04109, EC 1.2.1.70). Catalysed by glutamyl-tRNA reductase: hemA (ACM1PH_18240).
